A KEGG organism pathway
Organism: Wolffia australiana (Eukaryotes > Plants > Monocots > Alismatales)
Derived from the reference map by orthology, which does not show that the pathway is active here.
Only part of this genome's gene assignments is listed here.

Reaction sequence 1 (genes listed for only part of it)
1) Nitrate => Nitrite. Nitrite + NAD+ + H2O <=> Nitrate + NADH + H+ (R00794, EC 1.7.1.1, 1.7.1.2). Catalysed by nitrate reductase (NAD(P)H): LOC144713707 (144713707). Alternatively: Nitrite + NADP+ + H2O <=> Nitrate + NADPH + H+ (R00796, EC 1.7.1.2, 1.7.1.3). Catalysed by nitrate reductase (NAD(P)H): LOC144713707.
2) Nitrite => Ammonia. Reaction R00790 or R00787 or R00789.

Further reactions
L-Glutamine => L-Glutamate. 2 L-Glutamate + 2 Oxidized ferredoxin <=> L-Glutamine + 2-Oxoglutarate + 2 Reduced ferredoxin + 2 H+ (R00021, EC 1.4.7.1). Catalysed by glutamate synthase (ferredoxin): LOC144712392 (144712392).
L-Glutamate <=> Ammonia. L-Glutamate + NAD+ + H2O <=> 2-Oxoglutarate + Ammonia + NADH + H+ (R00243, EC 1.4.1.3). Catalysed by glutamate dehydrogenase (NAD(P)+): LOC144711795 (144711795).
L-Glutamate <=> Ammonia. L-Glutamate + NADP+ + H2O <=> 2-Oxoglutarate + Ammonia + NADPH + H+ (R00248, EC 1.4.1.3). Catalysed by glutamate dehydrogenase (NAD(P)+): LOC144711795.
CO2 => HCO3-. HCO3- + H+ <=> CO2 + H2O (R10092, EC 4.2.1.1). Catalysed by carbonic anhydrase: LOC144716300 (144716300).
Formamide => Ammonia + Formate. Formamide + H2O <=> Formate + Ammonia (R00524, EC 3.5.1.49). Catalysed by formamidase: LOC144702262 (144702262).

Name of this pathway: Nitrogen metabolism - Wolffia australiana
KEGG pathway wau00910
Class: Metabolism > Energy metabolism

Modules complete in this genome
Assimilatory nitrate reduction, nitrate => ammonia (M00531)
